Pyruvate oxidation in Nitrospina watsonii 347

Genome GCF_946900835.1 (Other_Bacteria); 8 of 10 orthologous groups present.

- AcoB, Pyruvate/2-oxoglutarate/acetoin dehydrogenase complex, dehydrogenase (E1) component, beta subunit (COG0022; EC 1.2.4.1): QML71_RS00845 (WP_282010002.1, 353 aa)
  N(6)-[(R)-lipoyl]-L-lysyl-[protein] + pyruvate + H(+) = N(6)-[(R)-S(8)-acetyldihydrolipoyl]-L-lysyl-[protein] + CO2
- AceF, Pyruvate/2-oxoglutarate dehydrogenase complex, dihydrolipoamide acyltransferase (E2) component (COG0508; EC 2.3.1.12): QML71_RS03490 (WP_282010514.1, 502 aa), QML71_RS06820 (WP_282011169.1, 79 aa)
  N(6)-[(R)-dihydrolipoyl]-L-lysyl-[protein] + acetyl-CoA = N(6)-[(R)-S(8)-acetyldihydrolipoyl]-L-lysyl-[protein] + CoA
- PorA, Pyruvate:ferredoxin oxidoreductase or related 2-oxoacid:ferredoxin oxidoreductase, alpha subunit (COG0674; EC 1.2.7.1): QML71_RS02190 (WP_282010263.1, 416 aa), QML71_RS05690 (WP_282010944.1, 402 aa)
  2 oxidized [2Fe-2S]-[ferredoxin] + pyruvate + CoA = 2 reduced [2Fe-2S]-[ferredoxin] + acetyl-CoA + CO2 + H(+)
- PorB, Pyruvate:ferredoxin oxidoreductase or related 2-oxoacid:ferredoxin oxidoreductase, beta subunit (COG1013; EC 1.2.7.1): QML71_RS02195 (WP_282010264.1, 301 aa), QML71_RS05685 (WP_282010943.1, 292 aa)
  2 oxidized [2Fe-2S]-[ferredoxin] + pyruvate + CoA = 2 reduced [2Fe-2S]-[ferredoxin] + acetyl-CoA + CO2 + H(+)
- PorG, Pyruvate:ferredoxin oxidoreductase or related 2-oxoacid:ferredoxin oxidoreductase, gamma subunit (COG1014; EC 1.2.7.1): QML71_RS02200 (WP_282010265.1, 246 aa), QML71_RS05680 (WP_282010942.1, 236 aa), QML71_RS11995 (WP_282012166.1, 1284 aa)
  2 oxidized [2Fe-2S]-[ferredoxin] + pyruvate + CoA = 2 reduced [2Fe-2S]-[ferredoxin] + acetyl-CoA + CO2 + H(+)
- AcoA, TPP-dependent pyruvate or acetoin dehydrogenase subunit alpha (COG1071; EC 1.2.4.1): QML71_RS00850 (WP_282010003.1, 313 aa)
  N(6)-[(R)-lipoyl]-L-lysyl-[protein] + pyruvate + H(+) = N(6)-[(R)-S(8)-acetyldihydrolipoyl]-L-lysyl-[protein] + CO2
- PorD, Pyruvate:ferredoxin oxidoreductase or related 2-oxoacid:ferredoxin oxidoreductase, delta subunit (COG1144; EC 1.2.7.1): QML71_RS02205 (WP_282010266.1, 93 aa), QML71_RS05675 (WP_282010941.1, 87 aa)
  2 oxidized [2Fe-2S]-[ferredoxin] + pyruvate + CoA = 2 reduced [2Fe-2S]-[ferredoxin] + acetyl-CoA + CO2 + H(+)
- AceE, Pyruvate dehydrogenase complex, dehydrogenase (E1) component (COG2609; EC 1.2.4.1): QML71_RS03495 (WP_282012574.1, 884 aa)
  N(6)-[(R)-lipoyl]-L-lysyl-[protein] + pyruvate + H(+) = N(6)-[(R)-S(8)-acetyldihydrolipoyl]-L-lysyl-[protein] + CO2
Not found in this genome: PflD (COG1882), PDC1 (COG3961)
